Valine, leucine and isoleucine biosynthesis in Aeromonas bestiarum
Subsystem of Aeromonas_bestiarum_S12_bc12_testmultiplegenomes (TheMEMOLab/SalmonMicrobialGenomeAtlas_SMGA), a genome-scale metabolic model of Aeromonas bestiarum. It holds 11 reactions and 13 genes.
The model file names no subsystems; reactions are grouped by the subsystem or pathway that their identifiers have in BiGG, VMH, KEGG or MetaCyc, so a group may be only a fragment of its pathway.

1. 2R 3S 3 methylmalate NAD plus oxidoreductase (R_rxn00735), EC 1.1.1.85
   CO2 + NADH + 2-Oxobutanoate <-> NAD+ + D-erythro-3-Methylmalate  (cytosol)
   Genes: Aeromonas_bestiarum_S12_bc12__testmultiplegenomes.RAST.CDS.3582

2. L Valine pyruvate aminotransferase (R_rxn00904), EC 2.6.1.66
   Pyruvate + L-Valine <-> L-Alanine + 3-Methyl-2-oxobutanoate  (cytosol)
   Genes: Aeromonas_bestiarum_S12_bc12__testmultiplegenomes.RAST.CDS.4411

3. acetyl CoA 3 methyl 2 oxobutanoate C acetyltransferase thioester hydrolysing carboxymethyl forming (R_rxn00902), EC 2.3.3.13, 4.1.3.12
   H2O + Acetyl-CoA + 3-Methyl-2-oxobutanoate -> H+ + CoA + 3-Carboxy-3-hydroxy-4-methylpentanoate  (cytosol)
   Genes: Aeromonas_bestiarum_S12_bc12__testmultiplegenomes.RAST.CDS.1595 or Aeromonas_bestiarum_S12_bc12__testmultiplegenomes.RAST.CDS.3581

4. 2 Isopropylmalate hydro lyase (R_rxn02789), EC 4.2.1.33
   3-Carboxy-3-hydroxy-4-methylpentanoate <-> H2O + 2-Isopropylmaleate  (cytosol)
   Genes: Aeromonas_bestiarum_S12_bc12__testmultiplegenomes.RAST.CDS.3584 or (Aeromonas_bestiarum_S12_bc12__testmultiplegenomes.RAST.CDS.3584 and Aeromonas_bestiarum_S12_bc12__testmultiplegenomes.RAST.CDS.3583) or Aeromonas_bestiarum_S12_bc12__testmultiplegenomes.RAST.CDS.3583

5. 3 Isopropylmalate hydro lyase (R_rxn02811), EC 4.2.1.33
   3-Carboxy-2-hydroxy-4-methylpentanoate <-> H2O + 2-Isopropylmaleate  (cytosol)
   Genes: Aeromonas_bestiarum_S12_bc12__testmultiplegenomes.RAST.CDS.3584 or (Aeromonas_bestiarum_S12_bc12__testmultiplegenomes.RAST.CDS.3583 and Aeromonas_bestiarum_S12_bc12__testmultiplegenomes.RAST.CDS.3584) or Aeromonas_bestiarum_S12_bc12__testmultiplegenomes.RAST.CDS.3583

6. 3 Isopropylmalate NAD plus oxidoreductase (R_rxn03062), EC 1.1.1.85
   NAD+ + 3-Carboxy-2-hydroxy-4-methylpentanoate <-> H+ + NADH + 3-Carboxy-4-methyl-2-oxopentanoate  (cytosol)
   Genes: Aeromonas_bestiarum_S12_bc12__testmultiplegenomes.RAST.CDS.3582

7. R01652 (R_rxn01208)
   H+ + 3-Carboxy-4-methyl-2-oxopentanoate -> CO2 + 4-Methyl-2-oxopentanoate  (cytosol)
   Genes: unknown gene

8. 2 3 Dihydroxy 3 methylbutanoate NADP plus oxidoreductase isomerizing (R_rxn03068), EC 1.1.1.86
   NADP+ + (R)-2,3-Dihydroxy-3-methylbutanoate <-> H+ + NADPH + 2-Oxo-3-hydroxyisovalerate  (cytosol)
   Genes: Aeromonas_bestiarum_S12_bc12__testmultiplegenomes.RAST.CDS.4351

9. 2 3 Dihydroxy 3 methylpentanoate NADP plus oxidoreductase isomerizing (R_rxn03435), EC 1.1.1.86
   NADP+ + (R)-2,3-Dihydroxy-3-methylpentanoate <-> H+ + NADPH + (R)-3-Hydroxy-3-methyl-2-oxopentanoate  (cytosol)
   Genes: Aeromonas_bestiarum_S12_bc12__testmultiplegenomes.RAST.CDS.4351

10. 2 3 Dihydroxy 3 methylpentanoate hydro lyase (R_rxn03437), EC 4.2.1.9
   (R)-2,3-Dihydroxy-3-methylpentanoate -> H2O + (S)-3-Methyl-2-oxopentanoate  (cytosol)
   Genes: Aeromonas_bestiarum_S12_bc12__testmultiplegenomes.RAST.CDS.41

11. pyruvate 2 oxobutanoate acetaldehydetransferase decarboxylating (R_rxn08043), EC 2.2.1.6
   H+ + Pyruvate + 2-Oxobutanoate -> CO2 + (S)-2-Aceto-2-hydroxybutanoate  (cytosol)
   Genes: Aeromonas_bestiarum_S12_bc12__testmultiplegenomes.RAST.CDS.3291 or (Aeromonas_bestiarum_S12_bc12__testmultiplegenomes.RAST.CDS.3575 or Aeromonas_bestiarum_S12_bc12__testmultiplegenomes.RAST.CDS.38) or (Aeromonas_bestiarum_S12_bc12__testmultiplegenomes.RAST.CDS.39 or Aeromonas_bestiarum_S12_bc12__testmultiplegenomes.RAST.CDS.3573)

Genes: Aeromonas_bestiarum_S12_bc12__testmultiplegenomes.RAST.CDS.3582, Aeromonas_bestiarum_S12_bc12__testmultiplegenomes.RAST.CDS.1595, Aeromonas_bestiarum_S12_bc12__testmultiplegenomes.RAST.CDS.3581, Aeromonas_bestiarum_S12_bc12__testmultiplegenomes.RAST.CDS.4411, Aeromonas_bestiarum_S12_bc12__testmultiplegenomes.RAST.CDS.3584, Aeromonas_bestiarum_S12_bc12__testmultiplegenomes.RAST.CDS.3583, Aeromonas_bestiarum_S12_bc12__testmultiplegenomes.RAST.CDS.4351, Aeromonas_bestiarum_S12_bc12__testmultiplegenomes.RAST.CDS.41, Aeromonas_bestiarum_S12_bc12__testmultiplegenomes.RAST.CDS.3291, Aeromonas_bestiarum_S12_bc12__testmultiplegenomes.RAST.CDS.3575, Aeromonas_bestiarum_S12_bc12__testmultiplegenomes.RAST.CDS.38, Aeromonas_bestiarum_S12_bc12__testmultiplegenomes.RAST.CDS.39, Aeromonas_bestiarum_S12_bc12__testmultiplegenomes.RAST.CDS.3573